L-ornithine biosynthesis I in Chondrus crispus
Subsystem of ccrgem Chondrus 1.3, a genome-scale metabolic model of Chondrus crispus. It holds 5 reactions and 9 genes.

reaction | equation | compartment | EC | gene rule | PMID
ACETYLORNTRANSAM-RXN: N2-Acetyl-L-ornithine:2-oxoglutarate aminotransferase | N-acetyl-L-ornithine + 2-oxoglutarate <=> L-glutamate + N-acetyl-L-glutamate 5-semialdehyde | cytosol | - | CHC_T00008340001_1 | -
N-ACETYLGLUTPREDUCT-RXN: N-acetyl-gamma-glutamyl-phosphate reductase | NADP+ + phosphate + N-acetyl-L-glutamate 5-semialdehyde <=> NADPH + H+ + N-acetylglutamyl-phosphate | cytosol | - | (CHC_T00009278001_1) or (CHC_T00009278001) | -
ACETYLGLUTKIN-RXN: acetylglutamate kinase | N-acetyl-L-glutamate + ATP <=> N-acetylglutamyl-phosphate + ADP | cytosol | - | (CHC_T00008357001_1) or (argB) | -
N-ACETYLTRANSFER-RXN: glutamate N-acetyltransferase / amino-acid N-acetyltransferase | acetyl-CoA + L-glutamate <=> CoA + N-acetyl-L-glutamate + H+ | cytosol | - | (CHC_T00008260001_1) or (CHC_T00008357001_1) or (CHC_T00008260001) | -
ACETYLORNDEACET-RXN: N2-Acetyl-L-ornithine amidohydrolase | H2O + N-acetyl-L-ornithine <=> acetate + L-ornithine | cytosol | - | (CHC_T00003504001_1) or (CHC_T00000215001_1) | -